Pathway: Base excision repair - Terrilactibacillus sp. S3-3
KEGG pathway tei03410
Organism: Terrilactibacillus sp. S3-3 (Prokaryotes > Bacteria > Bacilli > Terrilactibacillus)
The steps and any description are KEGG's general ones. This genome's genes are matched to them by orthology.
Only part of this genome's gene assignments is listed here.
Class: Genetic Information Processing > Replication and repair

## Genes
  QS257_20575: DNA-3-methyladenine glycosylase [K03652; EC 3.2.2.21]
  QS257_08280: single-stranded-DNA-specific exonuclease C-terminal domain-containing protein [K07462; EC 3.1.-.-]
  nth (QS257_11060): endonuclease III [K10773; EC 3.2.2.-, 4.2.99.18]
  QS257_10845: uracil-DNA glycosylase [K21929; EC 3.2.2.27]
